MapMan bin: Protein biosynthesis > ribosome biogenesis > rRNA biosynthesis > post-transcriptional rRNA modification > pseudouridylation > H/ACA small nucleolar ribonucleoprotein (snoRNP) rRNA pseudouridylation complex > core component Gar1
Species: Coffea canephora
Database: MapMan bin assignment (PLAZA 5.0)
Identifier: 17.1.1.2.2.1.2
Parent bin: Protein biosynthesis > ribosome biogenesis > rRNA biosynthesis > post-transcriptional rRNA modification > pseudouridylation > H/ACA small nucleolar ribonucleoprotein (snoRNP) rRNA pseudouridylation complex

Genes assigned to this bin (1):
- Cc06_g22960
